SNARE interactions in vesicular transport - Fopius arisanus
KEGG pathway fas04130
Organism: Fopius arisanus (Eukaryotes > Animals > Insects > Hymenoptera)
The steps and any description are KEGG's general ones. This genome's genes are matched to them by orthology.
Class: Genetic Information Processing > Folding, sorting and degradation

## Interactions and regulation (reference wiring, genes placed by orthology)
- Key: -> activation, -| inhibition, => induced expression, =| repressed expression, --- binding, -+- dissociation, ..> indirect effect, -/- lost interaction, ... state change.
- nSyb/Syb -> Syx1A/105269836 [STX1B_2_3]
- 105266611 [VAMP4] -> Syx1A/105269836 [STX1B_2_3]
- 105266611 [VAMP4] -> the complex of Syx16 + Vti1a/Vti1b
- Ykt6 -> the complex of Vti1a/Vti1b + Syx8 + Syx7
- Bet1 -> the complex of Sec22 + Syx5
- Sec22 -> the complex of Sec20 + Use1 + Syx18

## Genes
- Syx1A (105267700): syntaxin-1A isoform X1 [K04560]
- 105269836: syntaxin-1A-like [K08486]
- Syx7 (105273452): syntaxin-7 [K08488]
- Syx16 (105270451): syntaxin-16 [K08489]
- Syx5 (105268260): syntaxin-5 [K08490]
- Syx17 (105264530): syntaxin-17 [K08491]
- Syx18 (105266430): syntaxin-18 [K08492]
- Vti1a (105265583): vesicle transport through interaction with t-SNAREs homolog 1A [K08493]
- Vti1b (105271147): vesicle transport through interaction with t-SNAREs homolog 1B [K08493]
- Gos28 (105263338): Golgi SNAP receptor complex member 1 [K08495]
- Sec20 (105271315): vesicle transport protein SEC20 [K08497]
- Syx8 (105271070): syntaxin-8 [K08501]
- Bet1 (105263764): BET1 homolog isoform X1 [K08504]
- Use1 (105271607): vesicle transport protein USE1 [K08507]
- Snap29 (105272647): synaptosomal-associated protein 29 [K08509]
- nSyb (105263102): vesicle-associated membrane protein 2-like [K13504]
- Syb (105263103): vesicle-associated membrane protein 2 [K13504]
- 105266611: synaptobrevin homolog 1-like isoform X1 [K08513]
- 105266712: uncharacterized protein LOC105266712 [K08515]
- Vamp7 (105274130): vesicle-associated membrane protein 7 [K08515]
- Ykt6 (105269386): synaptobrevin homolog YKT6 [K08516]
- Sec22 (105266156): vesicle-trafficking protein SEC22b-B [K08517]
